Siroheme biosynthesis in Ruegeria marisrubri

Class: Porphyrin-containing compound metabolism. Proteins placed by automatic annotation (unreviewed entries).

Other members. Genes: AVO45_15370 (A0A0X3TCG0), AVO45_00735 (A0A101CYC4)
